YL32 (AGStecher/OMM12-Resource): trehalose degradation III
Organism: Enterocloster clostridioformis
4 reactions and 1 gene.

- Phosphate + Trehalose 6-phosphate -> D-glucose-6-phosphate + beta-D-Glucose 1-phosphate in the cytosol. trehalose 6-phosphate:phosphate b-D-glucosyltransferase (EC 2.4.1.216), encoded by QQQ99588_1.
- beta-D-Glucose 1-phosphate <-> beta-D-Glucose 6-phosphate in the cytosol. beta-D-Glucose 1-phosphate 1,6-phosphomutase (EC 5.4.2.6), no gene assigned.
- Phosphate + Trehalose 6-phosphate -> beta-D-Glucose 1-phosphate + 6-O-phosphonato-alpha-D-glucopyranose in the cytosol. trehalose 6-phosphate:phosphate b-D-glucosyltransferase (EC 2.4.1.216), encoded by QQQ99588_1.
- Phosphate + Trehalose 6-phosphate -> beta-D-Glucose 1-phosphate + beta-D-Glucose 6-phosphate in the cytosol. trehalose 6-phosphate:phosphate beta-D-glucosyltransferase (EC 2.4.1.216), encoded by QQQ99588_1.